Pathway: Glycerophospholipid metabolism - Moraxella bovoculi
KEGG pathway mbl00564
Organism: Moraxella bovoculi (Prokaryotes > Bacteria > other Gammaproteobacteria > Moraxella)
Genes are placed on KEGG's reference pathway by orthology. The organism may not use every step.
Class: Metabolism > Lipid metabolism

Phosphatidylethanolamine (PE) biosynthesis, PA => PS => PE (module M00093, complete in this genome):
1) Phosphatidate => CDP-diacylglycerol. CTP + Phosphatidate <=> Diphosphate + CDP-diacylglycerol (R01799, EC 2.7.7.41). Catalysed by phosphatidate cytidylyltransferase: AAX09_03490.
2) CDP-diacylglycerol => Phosphatidylserine. CDP-diacylglycerol + L-Serine <=> CMP + Phosphatidylserine (R01800, EC 2.7.8.8). Catalysed by CDP-diacylglycerol---serine O-phosphatidyltransferase: AAX09_07805.
3) Phosphatidylserine => Phosphatidylethanolamine. Phosphatidylserine <=> Phosphatidylethanolamine + CO2 (R02055, EC 4.1.1.65). Catalysed by phosphatidylserine decarboxylase: AAX09_08800.

Further reactions:
* Phosphatidylcholine => 1-Acyl-sn-glycero-3-phosphocholine. Phosphatidylcholine + H2O <=> 1-Acyl-sn-glycero-3-phosphocholine + Fatty acid (R01315, EC 3.1.1.4). Catalysed by phospholipase A1/A2: AAX09_02400.
* Phosphatidylcholine => 2-Acyl-sn-glycero-3-phosphocholine. Phosphatidylcholine + H2O <=> 2-Acyl-sn-glycero-3-phosphocholine + Fatty acid (R01316, EC 3.1.1.32). Catalysed by phospholipase A1/A2: AAX09_02400.
* sn-Glycero-3-phosphocholine => sn-Glycerol 3-phosphate + Choline. sn-Glycero-3-phosphocholine + H2O <=> Choline + sn-Glycerol 3-phosphate (R01030, EC 3.1.4.46). Catalysed by glycerophosphoryl diester phosphodiesterase: AAX09_08465.
* sn-Glycerol 3-phosphate <=> Glycerone phosphate. sn-Glycerol 3-phosphate + NAD+ <=> Glycerone phosphate + NADH + H+ (R00842, EC 1.1.1.94). Catalysed by glycerol-3-phosphate dehydrogenase (NAD(P)+): AAX09_04940.
* sn-Glycerol 3-phosphate <=> Glycerone phosphate. sn-Glycerol 3-phosphate + NADP+ <=> Glycerone phosphate + NADPH + H+ (R00844, EC 1.1.1.94). Catalysed by glycerol-3-phosphate dehydrogenase (NAD(P)+): AAX09_04940.
* sn-Glycerol 3-phosphate => 1-Acyl-sn-glycerol 3-phosphate. sn-Glycerol 3-phosphate + Acyl-CoA <=> 1-Acyl-sn-glycerol 3-phosphate + CoA (R00851, EC 2.3.1.15). Catalysed by glycerol-3-phosphate O-acyltransferase: AAX09_09560.
* Phosphatidylserine => 2-Acyl-sn-glycero-3-phosphoserine. Phosphatidylserine + H2O <=> 2-Acyl-sn-glycero-3-phosphoserine + Fatty acid (R04034, EC 3.1.1.32). Catalysed by phospholipase A1/A2: AAX09_02400.
* Phosphatidylethanolamine => 1-Acyl-sn-glycero-3-phosphoethanolamine. Phosphatidylethanolamine + H2O <=> 1-Acyl-sn-glycero-3-phosphoethanolamine + Fatty acid (R02053, EC 3.1.1.4). Catalysed by phospholipase A1/A2: AAX09_02400.
* sn-Glycero-3-phosphoethanolamine => Ethanolamine + sn-Glycerol 3-phosphate. sn-Glycero-3-phosphoethanolamine + H2O <=> Ethanolamine + sn-Glycerol 3-phosphate (R01470, EC 3.1.4.46). Catalysed by glycerophosphoryl diester phosphodiesterase: AAX09_08465.
* Phosphatidylethanolamine => 2-Acyl-sn-glycero-3-phosphoethanolamine. Phosphatidylethanolamine + H2O <=> 2-Acyl-sn-glycero-3-phosphoethanolamine + Fatty acid (R02054, EC 3.1.1.32). Catalysed by phospholipase A1/A2: AAX09_02400.
* CDP-diacylglycerol => Phosphatidylglycerophosphate. CDP-diacylglycerol + sn-Glycerol 3-phosphate <=> CMP + Phosphatidylglycerophosphate (R01801, EC 2.7.8.5). Catalysed by CDP-diacylglycerol---glycerol-3-phosphate 3-phosphatidyltransferase: AAX09_08855.
* Phosphatidylglycerophosphate => Phosphatidylglycerol. Phosphatidylglycerophosphate + H2O <=> Phosphatidylglycerol + Orthophosphate (R02029, EC 3.1.3.27). Catalysed by phosphatidylglycerophosphatase A: AAX09_00765.
* Phosphatidylglycerol => Cardiolipin. Phosphatidylglycerol + Phosphatidylethanolamine <=> Cardiolipin + Ethanolamine (R11062, EC 2.7.8.-). Catalysed by cardiolipin synthase C: AAX09_04915, AAX09_02580.

Modules complete in this genome:
* Phosphatidylethanolamine (PE) biosynthesis, PA => PS => PE (M00093)
